A KEGG organism pathway
Organism: Paenibacillus urinalis (Prokaryotes > Bacteria > Bacilli > Paenibacillus)
Genes are placed on KEGG's reference pathway by orthology. The organism may not use every step.

Genes:
  PUW25_08815: exonuclease domain-containing protein [K02342; EC 2.7.7.7]
  PUW25_08085: DNA polymerase III subunit alpha [K02337; EC 2.7.7.7]
  PUW25_26120: DNA polymerase III subunit alpha [K02337; EC 2.7.7.7]
  PUW25_09750: PolC-type DNA polymerase III [K03763; EC 2.7.7.7]
  dnaX (PUW25_00610): DNA polymerase III subunit gamma/tau [K02343; EC 2.7.7.7]
  holB (PUW25_00095): DNA polymerase III subunit delta' [K02341; EC 2.7.7.7]
  holA (PUW25_18935): DNA polymerase III subunit delta [K02340; EC 2.7.7.7]
  dnaN (PUW25_00010): DNA polymerase III subunit beta [K02338; EC 2.7.7.7]
  dnaN (PUW25_25950): DNA polymerase III subunit beta [K02338; EC 2.7.7.7]
  PUW25_26885: DNA polymerase III subunit beta [K02338; EC 2.7.7.7]
  dnaB (PUW25_25065): replicative DNA helicase [K02314; EC 5.6.2.3]
  dnaG (PUW25_18705): DNA primase [K02316; EC 2.7.7.101]
  PUW25_25835: CHC2 zinc finger domain-containing protein [K02316; EC 2.7.7.101]
  ssb (PUW25_25145): single-stranded DNA-binding protein [K03111]
  PUW25_07280: ribonuclease H family protein [K03469; EC 3.1.26.4]
  PUW25_25635: hypothetical protein [K03469; EC 3.1.26.4]
  PUW25_09440: ribonuclease HII [K03470; EC 3.1.26.4]
  polA (PUW25_08225): DNA polymerase I [K02335; EC 2.7.7.7]
  ligA (PUW25_22425): NAD-dependent DNA ligase LigA [K01972; EC 6.5.1.2]

The pathway described above: DNA replication - Paenibacillus urinalis
KEGG pathway pui03030
Class: Genetic Information Processing > Replication and repair

A complex network of interacting proteins and enzymes is required for DNA replication. Generally, DNA replication follows a multistep enzymatic pathway. At the DNA replication fork, a DNA helicase (DnaB or MCM complex) precedes the DNA synthetic machinery and unwinds the duplex parental DNA in cooperation with the SSB or RPA. On the leading strand, replication occurs continuously in a 5 to 3 direction, whereas on the lagging strand, DNA replication occurs discontinuously by synthesis and joining of short Okazaki fragments. In prokaryotes, the leading strand replication apparatus consists of a DNA polymerase (pol III core), a sliding clamp (beta), and a clamp loader (gamma delta complex). The DNA primase (DnaG) is needed to form RNA primers. Normally, during replication of the lagging-strand DNA template, an RNA primer is removed either by an RNase H or by the 5 to 3 exonuclease activity of DNA pol I, and the DNA ligase joins the Okazaki fragments. In eukaryotes, three DNA polymerases (alpha, delta, and epsilon) have been identified. DNA primase forms a permanent complex with DNA polymerase alpha. PCNA and RFC function as a clamp and a clamp loader. FEN 1 and RNase H1 remove the RNA from the Okazaki fragments and DNA ligase I joins the DNA.
